# Protein biosynthesis > translation termination

Organism: Arabidopsis thaliana
Source: MapMan bin assignment (Mercator4 X4, Ensembl Plants 39)

Protein biosynthesis > translation termination > eRF1 peptide release factor (2):
ERF1-1, ERF1-3

Protein biosynthesis > translation termination > eRF3 peptide release factor (1):
- AT1G18070 (Translation elongation factor EF1A/initiation factor IF2gamma family protein)

Protein biosynthesis > translation termination > ribosome recycling factor (RLI/ABCE) (2):
- ABCE1 (RNAse l inhibitor protein 1)
- ABCE2 (RNAse l inhibitor protein 2)

Identifier: 17.5
Parent bin: Protein biosynthesis
Child terms with annotated genes: Protein biosynthesis > translation termination > eRF1 peptide release factor (2); Protein biosynthesis > translation termination > eRF3 peptide release factor (1); Protein biosynthesis > translation termination > ribosome recycling factor (RLI/ABCE) (2)
